Archaeosine-tRNA biosynthesis in Methanocella paludicola SANAE

Class: tRNA modification. Proteins placed by automatic annotation (unreviewed entries).

Member: tRNA-guanine(15) transglycosylase (EC 2.4.2.48). Genes: tgtA (MCP_1180, D1YXT0)
  guanosine(15) in tRNA + 7-cyano-7-carbaguanine = 7-cyano-7-carbaguanosine(15) in tRNA + guanine [RHEA:43164]
Other members. Genes: MCP_1516 (D1YYR6)
